# autosomal recessive limb-girdle muscular dystrophy

Organism: Mus musculus
Source: Rat Genome Database disease ontology annotations
Evidence codes: ISO sequence orthology

A limb-girdle muscular dystrophy has material basis in autosomal recessive inheritance.

Genes annotated directly (15):
- Ano5 (anoctamin 5): ISO from ClinVar PMID:21186264
- Sgcb (sarcoglycan, beta (dystrophin-associated glycoprotein)): ISO from ClinVar PMID:25862795
- Sgcg (sarcoglycan, gamma (dystrophin-associated glycoprotein)): ISO from ClinVar PMID:10942431
- Pomt1 (protein-O-mannosyltransferase 1): ISO from ClinVar PMID:12369018
- Capn3 (calpain 3): ISO from ClinVar PMID:10330340
- Fkrp (fukutin related protein): ISO from ClinVar PMID:10838249; ISO from ClinVar PMID:11741828; ISO from ClinVar PMID:16368217
- Trappc11 (trafficking protein particle complex 11): ISO from ClinVar PMID:17576681
- Lmna (lamin A): ISO from ClinVar PMID:12920062
- Ttn (titin): ISO from ClinVar PMID:17576681; ISO from ClinVar PMID:22335739
- Tspan1 (tetraspanin 1): ISO from ClinVar PMID:11709191; ISO from ClinVar PMID:15236414
- Dysf (dysferlin): ISO from ClinVar PMID:10766988
- Plec (plectin): ISO from ClinVar PMID:17576681
- Sgcd (sarcoglycan, delta (dystrophin-associated glycoprotein)): ISO from ClinVar PMID:10735275; ISO from ClinVar PMID:10974018
- Pomt2 (protein-O-mannosyltransferase 2): ISO from ClinVar PMID:15894594; ISO PMID:17923109
- Sgca (sarcoglycan, alpha (dystrophin-associated glycoprotein)): ISO from ClinVar PMID:10385046; ISO from ClinVar PMID:10942431; ISO from ClinVar PMID:12075495

Further genes annotated to more specific terms (41):
- Pomgnt2 (protein O-linked mannose beta 1,4-N-acetylglucosaminyltransferase 2)
- Clasp1 (CLIP associating protein 1)
- Des (desmin)
- Srpk3 (serine/arginine-rich protein specific kinase 3)
- Ndufa9 (NADH:ubiquinone oxidoreductase subunit A9)
- Lims2 (LIM and senescent cell antigen like domains 2)
- Fktn (fukutin)
- Jag2 (jagged 2)
- Lama2 (laminin, alpha 2)
- Vdr (vitamin D (1,25-dihydroxyvitamin D3) receptor)
- Dsp (desmoplakin)
- Palld (palladin, cytoskeletal associated protein)
- Crppa (CDP-L-ribitol pyrophosphorylase A)
- Tor1aip1 (torsin A interacting protein 1)
- Astn2 (astrotactin 2)
- Pomgnt1 (protein O-linked mannose beta 1,2-N-acetylglucosaminyltransferase)
- Dag1 (dystroglycan 1)
- Pomk (protein-O-mannose kinase)
- Axin2 (axin 2)
- Popdc3 (popeye domain containing 3)
- Slc35d1 (solute carrier family 35 (UDP-glucuronic acid/UDP-N-acetylgalactosamine dual transporter), member D1)
- Snupn (snurportin 1)
- Slc9a6 (solute carrier family 9 (sodium/hydrogen exchanger), member 6)
- L1cam (L1 cell adhesion molecule)
- Trim32 (tripartite motif-containing 32)
- Dsc2 (desmocollin 2)
- Chchd10 (coiled-coil-helix-coiled-coil-helix domain containing 10)
- Tcap (titin-cap)
- Ldb3 (LIM domain binding 3)
- Msh6 (mutS homolog 6)
- Gmppb (GDP-mannose pyrophosphorylase B)
- Fbn2 (fibrillin 2)
- Hmgcr (3-hydroxy-3-methylglutaryl-Coenzyme A reductase)
- Sftpc (surfactant associated protein C)
- Foxred1 (FAD-dependent oxidoreductase domain containing 1)
- Flna (filamin, alpha)
- Notch1 (notch 1)
- Popdc1 (popeye domain cAMP effector 1)
- Dpm3 (dolichyl-phosphate mannosyltransferase polypeptide 3)
- Poglut1 (protein O-glucosyltransferase 1)
- Tnni3 (troponin I, cardiac 3)

Identifier: DOID:0110274
Synonyms: recessive limb-girdle muscular dystrophy
Parent terms: is a autosomal recessive disease; is a limb-girdle muscular dystrophy
Child terms with annotated genes: autosomal recessive limb-girdle muscular dystrophy type 28 (1); autosomal recessive limb-girdle muscular dystrophy type 26 (1); autosomal recessive limb-girdle muscular dystrophy type 23 (3); autosomal recessive limb-girdle muscular dystrophy type 27 (1); autosomal recessive limb-girdle muscular dystrophy type 29 (1); muscular dystrophy-dystroglycanopathy (limb-girdle) 15 type C (1); myofibrillar myopathy 1 (5); autosomal recessive limb-girdle muscular dystrophy type 2Z (1); autosomal recessive limb-girdle muscular dystrophy type 2A (6); autosomal recessive limb-girdle muscular dystrophy type 2B (6); autosomal recessive limb-girdle muscular dystrophy type 2C (1); autosomal recessive limb-girdle muscular dystrophy type 2D (3); autosomal recessive limb-girdle muscular dystrophy type 2E (1); autosomal recessive limb-girdle muscular dystrophy type 2F (1); autosomal recessive limb-girdle muscular dystrophy type 2G (1); autosomal recessive limb-girdle muscular dystrophy type 2H (3); autosomal recessive limb-girdle muscular dystrophy type 2J (7); autosomal recessive limb-girdle muscular dystrophy type 2L (3); autosomal recessive limb-girdle muscular dystrophy type 2Q (1); autosomal recessive limb-girdle muscular dystrophy type 2S (1); autosomal recessive limb-girdle muscular dystrophy type 2W (1); autosomal recessive limb-girdle muscular dystrophy type 2Y (1); autosomal recessive limb-girdle muscular dystrophy type 2X (1); autosomal recessive limb-girdle muscular dystrophy type 2O (2); autosomal recessive limb-girdle muscular dystrophy type 2P (1); autosomal recessive limb-girdle muscular dystrophy type 2T (1); autosomal recessive limb-girdle muscular dystrophy type 2U (1); autosomal recessive limb-girdle muscular dystrophy type 2M (1); autosomal recessive limb-girdle muscular dystrophy type 2K (1); autosomal recessive limb-girdle muscular dystrophy type 2N (1); autosomal recessive limb-girdle muscular dystrophy type 2I (1); muscular dystrophy-dystroglycanopathy type B14 (1); muscular dystrophy-dystroglycanopathy type C12 (1); muscular dystrophy-dystroglycanopathy type C8 (1)
